Organism: Romboutsia hominis. Proteins placed by automatic annotation (unreviewed entries).

Sub-pathway: UMP from uracil
Step 1 of 1: uracil phosphoribosyltransferase (EC 2.4.2.9). Genes: upp (FRIFI_0054, A0A2P2BMH4)
  UMP + diphosphate = 5-phospho-alpha-D-ribose 1-diphosphate + uracil [RHEA:13017]

Sub-pathway: UMP from uridine
Step 1 of 1: uridine/cytidine kinase (EC 2.7.1.48). Genes: udk (FRIFI_2143, A0A2P2BTI7)
  cytidine + ATP = CMP + ADP + H(+) [RHEA:24674]
  uridine + ATP = UMP + ADP + H(+) [RHEA:16825]

Pathway: UMP biosynthesis via salvage pathway (pyrimidine metabolism) in Romboutsia hominis.
